3-deoxy-D-manno-octulosonate biosynthesis in Pseudooctadecabacter jejudonensis

Class: Carbohydrate biosynthesis. Proteins placed by automatic annotation (unreviewed entries).

Sub-pathway: 3-deoxy-D-manno-octulosonate from D-ribulose 5-phosphate
Step 2 of 3: 3-deoxy-8-phosphooctulonate synthase (EC 2.5.1.55). Genes: kdsA (PSJ8397_03301, A0A1Y5TE59)
  D-arabinose 5-phosphate + phosphoenolpyruvate + H2O = 3-deoxy-alpha-D-manno-2-octulosonate-8-phosphate + phosphate [RHEA:14053]
